MapMan bin: Protein biosynthesis > ribosome biogenesis > small ribosomal subunit (SSU) > SSU processome > pre-40S ribosomal subunit nuclear assembly > MPP10 module > assembly factor (Mpp10)
Species: Sequoiadendron giganteum
Database: MapMan bin assignment (PLAZA 5.0)
Identifier: 17.1.3.2.1.1.3
Parent bin: Protein biosynthesis > ribosome biogenesis > small ribosomal subunit (SSU) > SSU processome > pre-40S ribosomal subunit nuclear assembly > MPP10 module

Genes assigned to this bin (2):
- SEGI_16864
- SEGI_37748
